Sterol biosynthesis in Citrus x clementina

Class: Steroid biosynthesis. Proteins placed by automatic annotation (unreviewed entries).

Member: 24-methylenesterol C-methyltransferase (EC 2.1.1.143). Genes: CICLE_v10001625mg (V4T5M4)
  24-methylidenelophenol + S-adenosyl-L-methionine = (Z)-24-ethylidenelophenol + S-adenosyl-L-homocysteine + H(+) [RHEA:21044]
Other members. Genes: CICLE_v10031748mg (V4VHY5)
